Pantothenate and CoA biosynthesis - Candidatus Nitronauta litoralis
KEGG pathway nli00770
Organism: Candidatus Nitronauta litoralis (Prokaryotes > Bacteria > Nitrospinota > Nitronauta)
Derived from the reference map by orthology, which does not show that the pathway is active here.
Only part of this genome's gene assignments is listed here.
Class: Metabolism > Metabolism of cofactors and vitamins

Pantothenate biosynthesis, valine/L-aspartate => pantothenate (module M00119, complete in this genome):
1) L-Valine <=> 3-Methyl-2-oxobutanoic acid. L-Valine + 2-Oxoglutarate <=> 3-Methyl-2-oxobutanoic acid + L-Glutamate (R01214, EC 2.6.1.42). Catalysed by branched-chain amino acid aminotransferase: G3M70_10555, G3M70_16085, G3M70_16245.
2) 3-Methyl-2-oxobutanoic acid => 2-Dehydropantoate. 5,10-Methylenetetrahydrofolate + 3-Methyl-2-oxobutanoic acid + H2O <=> Tetrahydrofolate + 2-Dehydropantoate (R01226, EC 2.1.2.11). Catalysed by 3-methyl-2-oxobutanoate hydroxymethyltransferase: panB (G3M70_13335).
3) 2-Dehydropantoate <=> (R)-Pantoate. (R)-Pantoate + NADP+ <=> 2-Dehydropantoate + NADPH + H+ (R02472, EC 1.1.1.169). Catalysed by 2-dehydropantoate 2-reductase: G3M70_09140.
4) New starting compound: L-Aspartate => beta-Alanine. L-Aspartate <=> beta-Alanine + CO2 (R00489, EC 4.1.1.11). Catalysed by aspartate 1-decarboxylase: G3M70_13325.
5) (R)-Pantoate + beta-Alanine => Pantothenate. ATP + (R)-Pantoate + beta-Alanine <=> AMP + Diphosphate + Pantothenate (R02473, EC 6.3.2.1). Catalysed by pantoate--beta-alanine ligase: G3M70_13330.

Coenzyme A biosynthesis, pantothenate => CoA (module M00120, complete in this genome):
1) Pantothenate => D-4'-Phosphopantothenate. ATP + Pantothenate <=> ADP + D-4'-Phosphopantothenate (R03018, EC 2.7.1.33). Catalysed by type III pantothenate kinase: G3M70_12035.
2) D-4'-Phosphopantothenate => (R)-4'-Phosphopantothenoyl-L-cysteine. CTP + D-4'-Phosphopantothenate + L-Cysteine <=> CMP + Diphosphate + (R)-4'-Phosphopantothenoyl-L-cysteine (R04231, EC 6.3.2.5). Catalysed by phosphopantothenoylcysteine decarboxylase / phosphopantothenate---cysteine ligase: coaBC (G3M70_13365).
3) (R)-4'-Phosphopantothenoyl-L-cysteine => Pantetheine 4'-phosphate. (R)-4'-Phosphopantothenoyl-L-cysteine <=> Pantetheine 4'-phosphate + CO2 (R03269, EC 4.1.1.36). Catalysed by phosphopantothenoylcysteine decarboxylase / phosphopantothenate---cysteine ligase: coaBC.
4) Pantetheine 4'-phosphate <=> Dephospho-CoA. ATP + Pantetheine 4'-phosphate <=> Diphosphate + Dephospho-CoA (R03035, EC 2.7.7.3). Catalysed by pantetheine-phosphate adenylyltransferase: coaD (G3M70_05450).
5) Dephospho-CoA => CoA. ATP + Dephospho-CoA <=> ADP + CoA (R00130, EC 2.7.1.24). Catalysed by dephospho-CoA kinase: G3M70_16240.

Further reactions:
- Pantetheine 4'-phosphate <=> Dephospho-CoA. Dephospho-CoA + H2O <=> Pantetheine 4'-phosphate + AMP (R03036, EC 3.6.1.9). Catalysed by nucleoside triphosphate diphosphatase: mazG (G3M70_12445).
- CoA + Apo-[acyl-carrier protein] => Acyl-carrier protein + Adenosine 3',5'-bisphosphate. CoA + Apo-[acyl-carrier protein] <=> Adenosine 3',5'-bisphosphate + Acyl-carrier protein (R01625, EC 2.7.8.7). Catalysed by holo-[acyl-carrier protein] synthase: G3M70_12960.
- Pyruvate => (S)-2-Acetolactate. (S)-2-Acetolactate + CO2 <=> 2 Pyruvate (R00226, EC 2.2.1.6). Catalysed by acetolactate synthase I/II/III large subunit: ilvB (G3M70_02385), G3M70_10765; acetolactate synthase I/III small subunit: ilvN (G3M70_15235).
- (S)-2-Acetolactate => (R)-2,3-Dihydroxy-3-methylbutanoate. (R)-2,3-Dihydroxy-3-methylbutanoate + NADP+ <=> (S)-2-Acetolactate + NADPH + H+ (R04439, EC 1.1.1.86). Catalysed by ketol-acid reductoisomerase: ilvC (G3M70_15230).
- (R)-2,3-Dihydroxy-3-methylbutanoate => 3-Methyl-2-oxobutanoic acid. (R)-2,3-Dihydroxy-3-methylbutanoate <=> 3-Methyl-2-oxobutanoic acid + H2O (R04441, EC 4.2.1.9). Catalysed by dihydroxy-acid dehydratase: ilvD (G3M70_13750).
- Pantetheine => Pantetheine 4'-phosphate. ATP + Pantetheine <=> ADP + Pantetheine 4'-phosphate (R02971, EC 2.7.1.33). Catalysed by type III pantothenate kinase: G3M70_12035.
- N-((R)-Pantothenoyl)-L-cysteine => (R)-4'-Phosphopantothenoyl-L-cysteine. ATP + N-((R)-Pantothenoyl)-L-cysteine <=> ADP + (R)-4'-Phosphopantothenoyl-L-cysteine (R04391, EC 2.7.1.33). Catalysed by type III pantothenate kinase: G3M70_12035.

Modules complete in this genome:
- Valine/isoleucine biosynthesis, pyruvate => valine / 2-oxobutanoate => isoleucine (M00019)
- Pantothenate biosynthesis, valine/L-aspartate => pantothenate (M00119)
- Coenzyme A biosynthesis, pantothenate => CoA (M00120)
